Glycine biosynthesis in Sulfuricurvum kujiense DSM 16994

Class: Amino-acid biosynthesis. Proteins placed by automatic annotation (unreviewed entries).

Sub-pathway: glycine from L-serine
Step 1 of 1: glycine hydroxymethyltransferase (EC 2.1.2.1). Genes: glyA (Sulku_1163, E4TWY5), glyA (Sulku_2669, E4U3Q3)
  (6R)-5,10-methylene-5,6,7,8-tetrahydrofolate + glycine + H2O = (6S)-5,6,7,8-tetrahydrofolate + L-serine [RHEA:15481]
